DTMP biosynthesis via salvage pathway in Pseudovibrio axinellae

Class: Pyrimidine metabolism. Proteins placed by automatic annotation (unreviewed entries).

Sub-pathway: dTMP from thymine
Step 1 of 2: thymidine phosphorylase (EC 2.4.2.4); pyrimidine-nucleoside phosphorylase (EC 2.4.2.2). Genes: deoA (PsAD2_00043, A0A166B8H2)
  thymidine + phosphate = 2-deoxy-alpha-D-ribose 1-phosphate + thymine [RHEA:16037]
